L-cysteine biosynthesis in Marinobacter nauticus VT8

Class: Amino-acid biosynthesis. Proteins placed by automatic annotation (unreviewed entries).

Sub-pathway: L-cysteine from L-serine
Step 2 of 2: cysteine synthase (EC 2.5.1.47). Genes: Maqu_2240 (A1U2V0), Maqu_3690 (A1U6Z0)
  O-acetyl-L-serine + hydrogen sulfide = L-cysteine + acetate [RHEA:14829]
